MapMan bin: RNA processing > pre-RNA splicing > U2-type-intron-specific major spliceosome > U1 small nuclear ribonucleoprotein particle (snRNP)
Species: Physcomitrium patens
Database: MapMan bin assignment (MapMan store resource 542)
Identifier: 16.1.1.1
Parent bin: RNA processing > pre-RNA splicing > U2-type-intron-specific major spliceosome
Child terms with annotated genes: RNA processing > pre-RNA splicing > U2-type-intron-specific major spliceosome > U1 small nuclear ribonucleoprotein particle (snRNP) > protein factor (U1-70K) (2); RNA processing > pre-RNA splicing > U2-type-intron-specific major spliceosome > U1 small nuclear ribonucleoprotein particle (snRNP) > protein factor (U1A) (1); RNA processing > pre-RNA splicing > U2-type-intron-specific major spliceosome > U1 small nuclear ribonucleoprotein particle (snRNP) > protein factor (U1C) (2); RNA processing > pre-RNA splicing > U2-type-intron-specific major spliceosome > U1 small nuclear ribonucleoprotein particle (snRNP) > regulatory protein (DDX5) of pre-mRNA splicing (2); RNA processing > pre-RNA splicing > U2-type-intron-specific major spliceosome > U1 small nuclear ribonucleoprotein particle (snRNP) > accessory protein activities (13)

RNA processing > pre-RNA splicing > U2-type-intron-specific major spliceosome > U1 small nuclear ribonucleoprotein particle (snRNP) > protein factor (U1-70K) (2):
pp3c11_26490v3.1 pp3c7_6390v3.1

RNA processing > pre-RNA splicing > U2-type-intron-specific major spliceosome > U1 small nuclear ribonucleoprotein particle (snRNP) > protein factor (U1A) (1):
pp3c7_10880v3.1

RNA processing > pre-RNA splicing > U2-type-intron-specific major spliceosome > U1 small nuclear ribonucleoprotein particle (snRNP) > protein factor (U1C) (2):
- pp3c12_26180v3.1
- pp3c4_170v3.1

RNA processing > pre-RNA splicing > U2-type-intron-specific major spliceosome > U1 small nuclear ribonucleoprotein particle (snRNP) > regulatory protein (DDX5) of pre-mRNA splicing (2):
pp3c1_24600v3.1, pp3c1_24700v3.1

RNA processing > pre-RNA splicing > U2-type-intron-specific major spliceosome > U1 small nuclear ribonucleoprotein particle (snRNP) > accessory protein activities (13):
- pp3c11_2890v3.1
- pp3c15_9680v3.1
- pp3c16_19090v3.1
- pp3c16_8650v3.1
- pp3c19_9950v3.1
- pp3c1_23160v3.1
- pp3c22_21780v3.1
- pp3c25_3310v3.1
- pp3c25_5550v3.1
- pp3c27_7380v3.1
- pp3c2_14560v3.1
- pp3c2_28450v3.1
- pp3c7_20890v3.1
